# alpha-Linolenic acid metabolism - Candidatus Mycobacterium wuenschmannii
KEGG pathway mwu00592
Organism: Candidatus Mycobacterium wuenschmannii (Prokaryotes > Bacteria > Actinomycetota > Mycobacterium)
Genes are placed on KEGG's reference pathway by orthology. The organism may not use every step.
Class: Metabolism > Lipid metabolism

Reactions
- OPC8-CoA => trans-2-Enoyl-OPC8-CoA. OPC8-CoA + FAD <=> trans-2-Enoyl-OPC8-CoA + FADH2 (R07888, EC 1.3.3.6). Catalysed by acyl-CoA oxidase: PT015_07810.
- 3-Oxo-OPC8-CoA => OPC6-CoA. OPC6-CoA + Acetyl-CoA <=> CoA + 3-Oxo-OPC8-CoA (R07891, EC 2.3.1.16). Catalysed by acetyl-CoA acyltransferase: PT015_09335, PT015_11430, PT015_14125, PT015_02155, PT015_18080, PT015_19975.
- OPC6-CoA => trans-2-Enoyl-OPC6-CoA. OPC6-CoA + FAD <=> trans-2-Enoyl-OPC6-CoA + FADH2 (R07892, EC 1.3.3.6). Catalysed by acyl-CoA oxidase: PT015_07810.
- 3-Oxo-OPC6-CoA => OPC4-CoA. OPC4-CoA + Acetyl-CoA <=> CoA + 3-Oxo-OPC6-CoA (R07895, EC 2.3.1.16). Catalysed by acetyl-CoA acyltransferase: PT015_09335, PT015_11430, PT015_14125, PT015_02155, PT015_18080, PT015_19975.
- OPC4-CoA => trans-2-Enoyl-OPC4-CoA. OPC4-CoA + FAD <=> trans-2-Enoyl-OPC4-CoA + FADH2 (R07896, EC 1.3.3.6). Catalysed by acyl-CoA oxidase: PT015_07810.
- 3-Oxo-OPC4-CoA => (+)-7-Isojasmonic acid CoA. (+)-7-Isojasmonic acid CoA + Acetyl-CoA <=> CoA + 3-Oxo-OPC4-CoA (R07899, EC 2.3.1.16). Catalysed by acetyl-CoA acyltransferase: PT015_09335, PT015_11430, PT015_14125, PT015_02155, PT015_18080, PT015_19975.
